Organism: Defluviitoga tunisiensis. Proteins placed by automatic annotation (unreviewed entries).

Sub-pathway: isopentenyl diphosphate from 1-deoxy-D-xylulose 5-phosphate
Step 1 of 6: 1-deoxy-D-xylulose-5-phosphate reductoisomerase (EC 1.1.1.267). Genes: dxr (DTL3_1394, A0A0C7NZH9)
  2-C-methyl-D-erythritol 4-phosphate + NADP(+) = 1-deoxy-D-xylulose 5-phosphate + NADPH + H(+) [RHEA:13717]
Step 2 of 6: 2-C-methyl-D-erythritol 4-phosphate cytidylyltransferase (EC 2.7.7.60). Genes: ispD (DTL3_1851, A0A0C7P0R2)
  2-C-methyl-D-erythritol 4-phosphate + CTP + H(+) = 4-CDP-2-C-methyl-D-erythritol + diphosphate [RHEA:13429]
Step 3 of 6: 4-(cytidine 5'-diphospho)-2-C-methyl-D-erythritol kinase (EC 2.7.1.148). Genes: ispE (DTL3_0230, A0A0C7NHV8)
  4-CDP-2-C-methyl-D-erythritol + ATP = 4-CDP-2-C-methyl-D-erythritol 2-phosphate + ADP + H(+) [RHEA:18437]
Step 4 of 6: 2-C-methyl-D-erythritol 2,4-cyclodiphosphate synthase (EC 4.6.1.12). Genes: ispF (DTL3_0765, A0A0C7P1C4)
  4-CDP-2-C-methyl-D-erythritol 2-phosphate = 2-C-methyl-D-erythritol 2,4-cyclic diphosphate + CMP [RHEA:23864]
Step 5 of 6: (E)-4-hydroxy-3-methylbut-2-enyl-diphosphate synthase (flavodoxin) (EC 1.17.7.3). Genes: ispG (DTL3_1400, A0A0C7P4A7)
  (2E)-4-hydroxy-3-methylbut-2-enyl diphosphate + oxidized [flavodoxin] + H2O + 2 H(+) = 2-C-methyl-D-erythritol 2,4-cyclic diphosphate + reduced [flavodoxin] [RHEA:43604]
Step 6 of 6: 4-hydroxy-3-methylbut-2-enyl diphosphate reductase (EC 1.17.7.4). Genes: ispH (DTL3_1831, A0A0C7P0N5)
  dimethylallyl diphosphate + 2 oxidized [2Fe-2S]-[ferredoxin] + H2O = (2E)-4-hydroxy-3-methylbut-2-enyl diphosphate + 2 reduced [2Fe-2S]-[ferredoxin] + 2 H(+) [RHEA:24825]
  isopentenyl diphosphate + 2 oxidized [2Fe-2S]-[ferredoxin] + H2O = (2E)-4-hydroxy-3-methylbut-2-enyl diphosphate + 2 reduced [2Fe-2S]-[ferredoxin] + 2 H(+) [RHEA:24488]

Pathway: isopentenyl diphosphate biosynthesis via DXP pathway (isoprenoid biosynthesis) in Defluviitoga tunisiensis.
